One subsystem of KBase model GCF_001006045.1, a genome-scale metabolic model of Geoglobus ahangari: 9 reactions and 5 genes.
The model file names no subsystems; reactions are grouped by the subsystem or pathway that their identifiers have in BiGG, VMH, KEGG or MetaCyc, so a group may be only a fragment of its pathway.

- D-Ribulose5-phosphate => Formate + H+ + 3-4-dihydroxy-2-butanone4-phosphate in the cytosol. D-ribulose 5-phosphate formate-lyase (L-3,4-dihydroxybutan-2-one 4-phosphate-forming) (EC 4.1.99.12), encoded by ribA and ribB.
- 4--1-D-Ribitylamino-5-aminouracil + 3-4-dihydroxy-2-butanone4-phosphate <=> 2 H2O + Phosphate + H+ + 6-7-Dimethyl-8--1-D-ribityllumazine in the cytosol. 5-amino-6-(D-ribitylamino)uracil butanedionetransferase (EC 2.5.1.78), encoded by ribH.
- H+ + 2 6-7-Dimethyl-8--1-D-ribityllumazine => Riboflavin + 4--1-D-Ribitylamino-5-aminouracil in the cytosol. 6,7-Dimethyl-8-(1-D-ribityl)lumazine:6,7-dimethyl-8-(1-D-ribityl)lumazine 2,3-butanediyltransferase (EC 2.5.1.9), encoded by ribC.
- ATP + Riboflavin => ADP + FMN + H+ in the cytosol. ATP:riboflavin 5'-phosphotransferase (EC 2.7.1.26), no gene assigned.
- ATP + FMN => PPi + FAD in the cytosol. ATP:FMN adenylyltransferase (EC 2.7.7.2), no gene assigned.
- 3 H2O + GTP => PPi + Formate + 3 H+ + 2,5-Diamino-6-(5'-phosphoribosylamino)-4-pyrimidineone in the cytosol. GTP 7,8-8,9-dihydrolase (diphosphate-forming) (EC 3.5.4.25), encoded by ribA.
- H2O + H+ + 2,5-Diamino-6-(5'-phosphoribosylamino)-4-pyrimidineone => NH3 + 5-Amino-6--5-phosphoribosylaminouracil in the cytosol. 2,5-Diamino-6-hydroxy-4-(5-phosphoribosylamino)-pyrimidine 2-aminohydrolase (EC 3.5.4.26), encoded by GAH_RS07625.
- NADP + 5-Amino-6--5-phosphoribitylaminouracil <=> NADPH + H+ + 5-Amino-6--5-phosphoribosylaminouracil in the cytosol. 5-amino-6-(5-phosphoribitylamino)uracil:NADP+ 1'-oxidoreductase (EC 1.1.1.193), encoded by GAH_RS07625.
- H2O + 5-Amino-6--5-phosphoribitylaminouracil => Phosphate + 4--1-D-Ribitylamino-5-aminouracil in the cytosol. pyrimidine phosphatase (EC 3.1.3.-, 3.1.3.104), no gene assigned.

Subsystem: Riboflavin metabolism